Organism: Acuticoccus I52.16.1, genome GCF_022865125.1 (Alphaproteobacteria); 11 of 14 orthologous groups of one pathway present.

- GlnS, Glutamyl-tRNA synthetase (COG0008; EC 6.1.1.17): MRB58_RS00890 (WP_244779763.1, 479 aa), MRB58_RS07515 (WP_244781109.1, 292 aa), MRB58_RS17670 (WP_244778415.1, 451 aa)
  tRNA(Glu) + L-glutamate + ATP = L-glutamyl-tRNA(Glu) + AMP + diphosphate
- HemL, Glutamate-1-semialdehyde aminotransferase (COG0001; EC 5.4.3.8): MRB58_RS02585 (WP_244780119.1, 457 aa), MRB58_RS04500 (WP_244780531.1, 441 aa), MRB58_RS14650 (WP_244777865.1, 435 aa)
  (S)-4-amino-5-oxopentanoate = 5-aminolevulinate
- HemB, Delta-aminolevulinic acid dehydratase (porphobilinogen synthase) (COG0113; EC 4.2.1.24): MRB58_RS18390 (WP_244782045.1, 321 aa)
  2 5-aminolevulinate = porphobilinogen + 2 H2O + H(+)
- HemC, Porphobilinogen deaminase (COG0181; EC 2.5.1.61): MRB58_RS13045 (WP_244777566.1, 309 aa)
  4 porphobilinogen + H2O = hydroxymethylbilane + 4 NH4(+)
- HemD, Uroporphyrinogen-III synthase (COG1587; EC 4.2.1.75): MRB58_RS13050 (WP_244777567.1, 228 aa)
  hydroxymethylbilane = uroporphyrinogen III + H2O
- HemE, Uroporphyrinogen-III decarboxylase (COG0407; EC 4.1.1.37): MRB58_RS09865 (WP_256461716.1, 336 aa)
  uroporphyrinogen III + 4 H(+) = coproporphyrinogen III + 4 CO2
- HemF, Coproporphyrinogen III oxidase, oxygen-dependent (COG0408; EC 1.3.3.3): MRB58_RS15070 (WP_244777942.1, 300 aa)
  coproporphyrinogen III + O2 + 2 H(+) = protoporphyrinogen IX + 2 CO2 + 2 H2O
- HemN, Coproporphyrinogen III oxidase, SAM-dependent (COG0635; EC 1.3.98.3): MRB58_RS10175 (WP_244781596.1, 394 aa)
  coproporphyrinogen III + 2 S-adenosyl-L-methionine = protoporphyrinogen IX + 2 5'-deoxyadenosine + 2 L-methionine + 2 CO2
- HemJ, Protoporphyrinogen oxidase HemJ (COG1981; EC 1.3.99.-): MRB58_RS09870 (WP_244781541.1, 143 aa), MRB58_RS11850 (WP_244777171.1, 175 aa)
- HemH, Protoheme ferro-lyase (ferrochelatase) (COG0276; EC 4.99.1.1): MRB58_RS09690 (WP_244781510.1, 354 aa)
- CysG2, Siroheme synthase (precorrin-2 oxidase/ferrochelatase domain) (COG1648; EC 1.3.1.76): MRB58_RS15415 (WP_244782003.1, 489 aa)
  precorrin-2 + NAD(+) = sirohydrochlorin + NADH + 2 H(+)
Not found in this genome: HemA (COG0373), FldA (COG0716), HemY (COG1232)

Pathway or system: Heme biosynthesis.
